Spermidine biosynthesis in Rhodohalobacter mucosus

Class: Amine and polyamine biosynthesis. Proteins placed by automatic annotation (unreviewed entries).

Sub-pathway: spermidine from putrescine
Step 1 of 1: spermidine synthase (EC 2.5.1.16). Genes: speE (DDZ15_07430, A0A316TRP2)
  S-adenosyl 3-(methylsulfanyl)propylamine + putrescine = S-methyl-5'-thioadenosine + spermidine + H(+) [RHEA:12721]
